Protein modification > acetylation > NatB N-terminal acetylase complex
Brachypodium distachyon, MapMan bin assignment (PLAZA 5.0)

Identifier: 18.2.2
Parent bin: Protein modification > acetylation
Child terms with annotated genes: Protein modification > acetylation > NatB N-terminal acetylase complex > catalytic component NAA20 (1); Protein modification > acetylation > NatB N-terminal acetylase complex > auxiliary component NAA25 (1)

Protein modification > acetylation > NatB N-terminal acetylase complex > catalytic component NAA20 (1):
LOC100827633

Protein modification > acetylation > NatB N-terminal acetylase complex > auxiliary component NAA25 (1):
LOC100845081
